AGORA2 Barnesiella intestinihominis ERR2221140: Thiamine metabolism
Organism: Barnesiella intestinihominis ERR2221140
7 reactions and 7 genes.

- 5-amino-1-(5-phospho-D-ribosyl)imidazole + H2O => 4-Amino-5-hydroxymethyl-2-methylpyrimidine + glycolaldehyde + 0.5 O2 + phosphate in the cytosol. 4-amino-5-hydroxymethyl-2-methylpyrimidine synthetase, encoded by ERR2221140.contigs.RAST.CDS.1482.
- 4-Amino-5-hydroxymethyl-2-methylpyrimidine + ATP => 4-Amino-2-methyl-5-phosphomethylpyrimidine + ADP + H+ in the cytosol. hydroxymethylpyrimidine kinase (ATP) (EC 2.7.1.49), encoded by ERR2221140.contigs.RAST.CDS.1477.
- 4-Amino-2-methyl-5-phosphomethylpyrimidine + ATP => 2-Methyl-4-amino-5-hydroxymethylpyrimidine diphosphate + ADP in the cytosol. phosphomethylpyrimidine kinase (EC 2.7.4.7), encoded by ERR2221140.contigs.RAST.CDS.1477.
- 2-Methyl-4-amino-5-hydroxymethylpyrimidine diphosphate + 4-Methyl-5-(2-phosphoethyl)-thiazole + H+ => Diphosphate + Thiamin monophosphate in the cytosol. thiamine-phosphate diphosphorylase (EC 2.5.1.3), encoded by ERR2221140.contigs.RAST.CDS.1480.
- ATP + Thiamin monophosphate => ADP + Thiamine diphosphate in the cytosol. thiamine-phosphate kinase (EC 2.7.4.16), encoded by ERR2221140.contigs.RAST.CDS.2119.
- 5-amino-1-(5-phospho-D-ribosyl)imidazole + H2O + NAD+ => 4-Amino-2-methyl-5-phosphomethylpyrimidine + 2 Formate + 3 H+ + NADH in the cytosol. 4-amino-2-methyl-5-phosphomethylpyrimidine synthetase, no gene assigned.
- ATP + L-cysteine + 1-deoxy-D-xylulose 5-phosphate + L-tyrosine => 4-Hydroxy-benzyl alcohol + 4-Methyl-5-(2-phosphoethyl)-thiazole + L-alanine + AMP + CO2 + H2O + H+ + Diphosphate in the cytosol. thiazole phosphate synthesis, encoded by (ERR2221140.contigs.RAST.CDS.1485 or ERR2221140.contigs.RAST.CDS.804) and unknown gene and ERR2221140.contigs.RAST.CDS.1481 and unknown genes.